D-tagatose 6-phosphate degradation in Paenibacillus kribbensis

Class: Carbohydrate metabolism. Proteins placed by automatic annotation (unreviewed entries).

Sub-pathway: D-glyceraldehyde 3-phosphate and glycerone phosphate from D-tagatose 6-phosphate
Step 1 of 2: tagatose-6-phosphate kinase (EC 2.7.1.144). Genes: B4V02_01860 (A0A222WGQ3), B4V02_16775 (A0A222WQU0)
  D-tagatofuranose 6-phosphate + ATP = D-tagatofuranose 1,6-bisphosphate + ADP + H(+) [RHEA:12420]
